Organism: Trifolium pratense
Source: MapMan bin assignment (PLAZA 5.0)

Genes assigned to this bin (2):
- TPR.G20165
- TPR.G38207

MapMan bin: Protein modification > phosphorylation > TKL protein kinase superfamily > protein kinase (LRR-XIV)
Identifier: 18.4.1.14
Parent bin: Protein modification > phosphorylation > TKL protein kinase superfamily
